Pyruvate oxidation in Varibaculum prostatecancerukia EMRHCC 39

Genome GCF_943169825.2 (Actinomycetota); 7 of 10 orthologous groups present.

- AceF, Pyruvate/2-oxoglutarate dehydrogenase complex, dihydrolipoamide acyltransferase (E2) component (COG0508; EC 2.3.1.12): KO216_RS04495 (WP_215523096.1, 1241 aa), KO216_RS05140 (WP_215523217.1, 658 aa)
- PorA, Pyruvate:ferredoxin oxidoreductase or related 2-oxoacid:ferredoxin oxidoreductase, alpha subunit (COG0674; EC 1.2.7.1): KO216_RS00275 (WP_215522280.1, 421 aa)
- PorB, Pyruvate:ferredoxin oxidoreductase or related 2-oxoacid:ferredoxin oxidoreductase, beta subunit (COG1013; EC 1.2.7.1): KO216_RS00280 (WP_251451690.1, 420 aa)
- PorG, Pyruvate:ferredoxin oxidoreductase or related 2-oxoacid:ferredoxin oxidoreductase, gamma subunit (COG1014; EC 1.2.7.1): KO216_RS00270 (WP_215522279.1, 191 aa)
- PorD, Pyruvate:ferredoxin oxidoreductase or related 2-oxoacid:ferredoxin oxidoreductase, delta subunit (COG1144; EC 1.2.7.1): KO216_RS00285 (WP_215522281.1, 552 aa)
- PflD, Pyruvate-formate lyase (COG1882; EC 2.3.1.54): KO216_RS05295 (WP_309547356.1, 87 aa), KO216_RS05300 (WP_215523244.1, 698 aa)
- AceE, Pyruvate dehydrogenase complex, dehydrogenase (E1) component (COG2609; EC 1.2.4.1): KO216_RS06600 (WP_215523453.1, 915 aa)
Not found in this genome: AcoB (COG0022), AcoA (COG1071), PDC1 (COG3961)
